Organism: Oryza sativa ssp. indica
Source: MapMan bin assignment (PLAZA 5.0)

Genes assigned to this bin (1):
- OsR498G0612934500.01

MapMan bin: DNA damage response > homologous recombination repair (HR) > ssDNA endonuclease (COM1/SAE2)
Identifier: 14.3.7
Parent bin: DNA damage response > homologous recombination repair (HR)
